Organism: Loxodonta africana. Proteins placed by automatic annotation (unreviewed entries).

Sub-pathway: xanthine from guanine
Step 1 of 1: guanine deaminase (EC 3.5.4.3). Genes: ENSLAFG00000001187.3 (G3SN50)
  guanine + H2O + H(+) = xanthine + NH4(+) [RHEA:14665]

Pathway: guanine degradation (purine metabolism) in Loxodonta africana.
